# RNA processing > pre-mRNA splicing > U2-type-intron-specific major spliceosome

Organism: Triticum aestivum
Source: MapMan bin assignment (PLAZA 5.0)

RNA processing > pre-mRNA splicing > U2-type-intron-specific major spliceosome > U1 small nuclear ribonucleoprotein particle (snRNP) (39):
LOC123114517 LOC123180748 LOC123155675 LOC123144527 LOC123063010 LOC123046373 LOC123135517 LOC123087670 LOC123125080 LOC123116517 LOC123170041 LOC123077397 LOC780655 LOC123127464 LOC123060341 LOC123131708 LOC123144763 LOC123071901 LOC123121808 LOC123042116 LOC123137225 LOC123114268 LOC123052534 LOC123181118 LOC123124010
LOC123135548 LOC123181175 LOC123154525 LOC123068873 LOC123143120 LOC123162187 LOC123113625 LOC123048333 LOC123143093 LOC123080220 LOC123137416 LOC123191664 LOC123180562 LOC123127660

RNA processing > pre-mRNA splicing > U2-type-intron-specific major spliceosome > U2 small nuclear ribonucleoprotein particle (snRNP) (86):
- LOC123044715 (splicing factor 3B subunit 4)
- LOC123045297 (splicing factor-like protein 1)
- LOC123046962 (PHD finger-like domain-containing protein 5A)
- LOC123049387 (protein RRC1)
- LOC123053136 (splicing factor-like protein 1)
- LOC123054792 (PHD finger-like domain-containing protein 5A)
- LOC123061714 (splicing factor U2af small subunit B)
- LOC123061862 (splicing factor SF3a60 homolog)
- LOC123063528 (probable splicing factor 3A subunit 1)
- LOC123063710 (uncharacterized protein At4g14342)
- LOC123065971 (uncharacterized protein At4g14342)
- LOC123069635 (probable splicing factor 3A subunit 1)
- LOC123070314 (splicing factor U2af small subunit B)
- LOC123070555 (splicing factor SF3a60 homolog)
- LOC123072629 (probable splicing factor 3A subunit 1)
- LOC123077245 (DNA-damage-repair/toleration protein DRT111, chloroplastic)
- LOC123078766 (splicing factor U2af small subunit B)
- LOC123078965 (splicing factor SF3a60 homolog)
- LOC123080815 (probable splicing factor 3A subunit 1)
- LOC123085348 (J domain-containing protein spf31)
- LOC123085362 (splicing factor 3A subunit 2)
- LOC123085623 (U2 small nuclear ribonucleoprotein B'')
- LOC123086149 (splicing factor U2af large subunit A)
- LOC123086232 (splicing factor U2af large subunit B-like)
- LOC123087567 (U2 small nuclear ribonucleoprotein A')
- LOC123091820 (splicing factor U2af large subunit A)
- LOC123092404 (U2 small nuclear ribonucleoprotein B'')
- LOC123092677 (splicing factor 3A subunit 2)
- LOC123092694 (J domain-containing protein spf31)
- LOC123097035 (splicing factor U2af large subunit A)
- LOC123097730 (U2 small nuclear ribonucleoprotein B'')
- LOC123097981 (splicing factor 3A subunit 2)
- LOC123097994 (J domain-containing protein spf31)
- LOC123104186 (splicing factor U2af small subunit A)
- LOC123105598 (splicing factor 3B subunit 6-like protein)
- LOC123110046 (U2 small nuclear ribonucleoprotein A')
- LOC123110147 (splicing factor 3B subunit 1)
- LOC123113908 (splicing factor 3B subunit 6-like protein)
- LOC123114359 (U2 small nuclear ribonucleoprotein A')
- LOC123114360 (U2 small nuclear ribonucleoprotein A')
- LOC123119632 (splicing factor 3B subunit 4)
- LOC123121943 (splicing factor U2af small subunit A)
- LOC123122652 (splicing factor U2af large subunit A-like)
- LOC123123415 (splicing factor 3B subunit 6-like protein)
- LOC123123772 (protein RRC1)
- LOC123123853 (U2 small nuclear ribonucleoprotein A')
- LOC123132158 (spliceosome-associated protein 130 A)
- LOC123132227 (splicing factor 3B subunit 1)
- LOC123132485 (protein RRC1)
- LOC123136182 (spliceosome-associated protein 130 A)
- LOC123136263 (splicing factor 3B subunit 1)
- LOC123136556 (protein RRC1)
- LOC123140034 (splicing factor 3B subunit 2)
- LOC123143496 (uncharacterized protein At4g14342)
- LOC123143694 (spliceosome-associated protein 130 A)
- LOC123143769 (splicing factor 3B subunit 1)
- LOC123144010 (splicing factor 3B subunit 2)
- LOC123144063 (protein RRC1)
- LOC123145919 (splicing factor U2af small subunit B)
- LOC123146294 (splicing factor 3B subunit 2)
- LOC123147611 (survival of motor neuron-related-splicing factor 30)
- LOC123147659 (splicing factor SF3a60 homolog)
- LOC123148232 (PHD finger-like domain-containing protein 5A)
- LOC123157819 (survival of motor neuron-related-splicing factor 30)
- LOC123158162 (splicing factor SF3a60 homolog)
- LOC123160901 (PHD finger-like domain-containing protein 5A)
- LOC123164330 (splicing factor SF3a60 homolog)
- LOC123165310 (survival of motor neuron-related-splicing factor 30)
- LOC123168453 (PHD finger-like domain-containing protein 5A)
- LOC123172605 (splicing factor U2af large subunit B)
- LOC123180957 (splicing factor 3B subunit 4)
- LOC123181405 (protein RRC1)
- LOC123182694 (uncharacterized protein At4g14342)
- LOC123182894 (uncharacterized protein At4g14342)
- LOC123189044 (splicing factor-like protein 1)
- LOC123190633 (PHD finger-like domain-containing protein 5A)
- LOC780665 (splicing factor U2af large subunit A-like)
- LOC780697 (splicing factor U2af large subunit B-like)
- TraesCS1A03G0969400
- TraesCS1D03G0942400
- TraesCS3A03G0193000
- TraesCS3B03G0235200
- TraesCS3B03G0514500
- TraesCS5B03G0922900
- TraesCS5D03G0061600
- TraesCS6A03G1026800

RNA processing > pre-mRNA splicing > U2-type-intron-specific major spliceosome > U4/U6 small nuclear ribonucleoprotein particle (snRNP) (23):
- LOC123043217 (U4/U6 small nuclear ribonucleoprotein Prp31 homolog)
- LOC123044268 (U4/U6 small nuclear ribonucleoprotein PRP4-like protein)
- LOC123044988 (U4/U6 small nuclear ribonucleoprotein Prp31 homolog)
- LOC123066691 (U4/U6 small nuclear ribonucleoprotein Prp31 homolog)
- LOC123085205 (NHP2-like protein 1)
- LOC123085934 (U4/U6 small nuclear ribonucleoprotein PRP4-like protein)
- LOC123087927 (protein RDM16-like)
- LOC123092118 (U4/U6 small nuclear ribonucleoprotein PRP4-like protein)
- LOC123092812 (NHP2-like protein 1)
- LOC123097378 (U4/U6 small nuclear ribonucleoprotein PRP4-like protein)
- LOC123098104 (NHP2-like protein 1)
- LOC123103356 (protein RDM16)
- LOC123111553 (protein RDM16)
- LOC123120834 (protein RDM16)
- LOC123128270 (H/ACA ribonucleoprotein complex subunit 2-like protein)
- LOC123138118 (H/ACA ribonucleoprotein complex subunit 2-like protein)
- LOC123144048 (U4/U6 small nuclear ribonucleoprotein Prp31 homolog)
- LOC123145367 (H/ACA ribonucleoprotein complex subunit 2-like protein)
- LOC123152974 (protein RDM16)
- LOC123182944 (U4/U6 small nuclear ribonucleoprotein Prp31 homolog)
- TraesCS2A03G0364800
- TraesCS2D03G0381500
- TraesCS7A03G0195800

RNA processing > pre-mRNA splicing > U2-type-intron-specific major spliceosome > U5 small nuclear ribonucleoprotein particle (snRNP) (26):
LOC123046529, LOC123062384, LOC123103608, LOC123111825, LOC123121383, LOC123139664, LOC123148229, LOC123149724, LOC123155944, LOC123157464, LOC123163862, LOC123165098, LOC123165887, LOC123181130, LOC123181239, LOC123182593, LOC123186572, TraesCS1A03G0460400, TraesCS1B03G0531100, TraesCS2B03G1480700, TraesCS2D03G1252800, TraesCS4D03G0757600, TraesCS4D03G0758200, TraesCS5A03G1173600, TraesCS7A03G1214100,
TraesCS7B03G1095200

RNA processing > pre-mRNA splicing > U2-type-intron-specific major spliceosome > U4/U6 U5 small nuclear ribonucleoprotein particle (snRNP) (15):
- LOC123111553 (protein RDM16)
- LOC123103356 (protein RDM16)
- LOC123054782 (zinc finger matrin-type protein 2)
- LOC123120834 (protein RDM16)
- LOC123046952 (zinc finger matrin-type protein 2)
- LOC123087927 (protein RDM16-like)
- LOC123167533 (U4/U6.U5 tri-snRNP-associated protein 2)
- LOC123152974 (protein RDM16)
- LOC123150293 (U4/U6.U5 tri-snRNP-associated protein 2)
- LOC123088153 (zinc finger matrin-type protein 2)
- TraesCS7A03G0195800
- LOC123190623 (zinc finger matrin-type protein 2)
- LOC123128729 (U4/U6.U5 small nuclear ribonucleoprotein 27 kDa protein)
- LOC123145861 (U4/U6.U5 small nuclear ribonucleoprotein 27 kDa protein)
- LOC123088443 (U4/U6.U5 tri-snRNP-associated protein 2)

Identifier: 16.2.1
Parent bin: RNA processing > pre-mRNA splicing
Child terms with annotated genes: RNA processing > pre-mRNA splicing > U2-type-intron-specific major spliceosome > U1 small nuclear ribonucleoprotein particle (snRNP) (39); RNA processing > pre-mRNA splicing > U2-type-intron-specific major spliceosome > U2 small nuclear ribonucleoprotein particle (snRNP) (86); RNA processing > pre-mRNA splicing > U2-type-intron-specific major spliceosome > U4/U6 small nuclear ribonucleoprotein particle (snRNP) (23); RNA processing > pre-mRNA splicing > U2-type-intron-specific major spliceosome > U5 small nuclear ribonucleoprotein particle (snRNP) (26); RNA processing > pre-mRNA splicing > U2-type-intron-specific major spliceosome > U4/U6 U5 small nuclear ribonucleoprotein particle (snRNP) (15)
